Caprolactam degradation - Arcobacter ellisii
KEGG pathway aell00930
Organism: Arcobacter ellisii (Prokaryotes > Bacteria > Campylobacterota > Arcobacter)
Derived from the reference map by orthology, which does not show that the pathway is active here.
Class: Metabolism > Xenobiotics biodegradation and metabolism

[Reactions]
  5-Carboxy-2-pentenoyl-CoA => (3S)-3-Hydroxyadipyl-CoA. 5-Carboxy-2-pentenoyl-CoA + H2O <=> (3S)-3-Hydroxyadipyl-CoA (R06942, EC 4.2.1.17). Catalysed by 3-hydroxyacyl-CoA dehydrogenase / enoyl-CoA hydratase / 3-hydroxybutyryl-CoA epimerase: fadJ (AELL_1822).
  (3S)-3-Hydroxyadipyl-CoA => 3-Oxoadipyl-CoA. (3S)-3-Hydroxyadipyl-CoA + NAD+ <=> 3-Oxoadipyl-CoA + NADH + H+ (R06941, EC 1.1.1.35). Catalysed by 3-hydroxyacyl-CoA dehydrogenase / enoyl-CoA hydratase / 3-hydroxybutyryl-CoA epimerase: fadJ.
